One subsystem of EMBL GEMs Halomonas desiderata SP1, a genome-scale metabolic model of Halomonas desiderata SP1: 162 reactions and 7 genes.
The model file names no subsystems; reactions are grouped by the subsystem or pathway that their identifiers have in BiGG, VMH, KEGG or MetaCyc, so a group may be only a fragment of its pathway.

1. 3 hydroxyphenylacetic acid transport via diffusion extracellular to periplasm
   3 Hydroxyphenylacetic acid [extracellular space] ⇌ 3 Hydroxyphenylacetic acid [periplasm]
   Genes: WP_086509435.1 or WP_086509469.1

2. 3-hydroxypropionate transport via diffusion (extracellular to periplasm)
   3-Hydroxypropanoate [extracellular space] ⇌ 3-Hydroxypropanoate [periplasm]
   Genes: WP_086509469.1

3. LalaDgluMdap (tripeptide) transport via diffusion (extracellular to periplasm)
   L-alanine-D-glutamate-meso-2,6-diaminoheptanedioate [extracellular space] ⇌ L-alanine-D-glutamate-meso-2,6-diaminoheptanedioate [periplasm]
   Genes: WP_086509469.1

4. 4-hydroxyphenylacetaldehyde transport via diffusion (extracellular to periplasm)
   4-Hydroxyphenylacetaldehyde [extracellular space] ⇌ 4-Hydroxyphenylacetaldehyde [periplasm]
   Genes: WP_086509469.1

5. LalaDgluMdapDala (pentapeptide) transport via diffusion (extracellular to periplasm)
   L-alanine-D-glutamate-meso-2,6-diaminoheptanedioate-D-alanine [extracellular space] ⇌ L-alanine-D-glutamate-meso-2,6-diaminoheptanedioate-D-alanine [periplasm]
   Genes: WP_086509469.1

6. 5-Dehydro-D-gluconate transport via diffusion (extracellular to periplasm)
   5-Dehydro-D-gluconate [extracellular space] ⇌ 5-Dehydro-D-gluconate [periplasm]
   Genes: WP_086509469.1

7. 4-aminobutyrate transport via diffusion (extracellular to periplasm)
   4-Aminobutanoate [extracellular space] ⇌ 4-Aminobutanoate [periplasm]
   Genes: WP_086509469.1

8. Acetoacetate transport via diffusion (extracellular to periplasm)
   Acetoacetate [extracellular space] ⇌ Acetoacetate [periplasm]
   Genes: WP_086509469.1

9. Acetaldehyde transport via diffusion (extracellular to periplasm)
   Acetaldehyde [extracellular space] ⇌ Acetaldehyde [periplasm]
   Genes: WP_086509469.1

10. O-Acetyl-L-serine transport via diffusion (extracellular to periplasm)
   O-Acetyl-L-serine [extracellular space] ⇌ O-Acetyl-L-serine [periplasm]
   Genes: WP_086509469.1

11. Acetate transport via diffusion (extracellular to periplasm)
   Acetate [extracellular space] ⇌ Acetate [periplasm]
   Genes: WP_086509469.1 or WP_086509966.1 or C4S71_RS08200

12. Adenine transport via diffusion (extracellular to periplasm)
   Adenine [extracellular space] ⇌ Adenine [periplasm]
   Genes: WP_086509469.1

13. Agmatine transport via diffusion (extracellular to periplasm)
   Agmatine [extracellular space] ⇌ Agmatine [periplasm]
   Genes: WP_086509469.1

14. D-alanyl-D-alanine (DalaDala) transport via diffusion (extracellular to periplasm)
   D-Alanyl-D-alanine [extracellular space] ⇌ D-Alanyl-D-alanine [periplasm]
   Genes: WP_086509469.1

15. L-alanine transport via diffusion (extracellular to periplasm)
   L-Alanine [extracellular space] ⇌ L-Alanine [periplasm]
   Genes: WP_086509469.1

16. GlcNAc-anhMurNAc transport via diffusion (extracellular to periplasm)
   N-Acetyl-D-glucosamine(anhydrous)N-Acetylmuramic acid [extracellular space] ⇌ N-Acetyl-D-glucosamine(anhydrous)N-Acetylmuramic acid [periplasm]
   Genes: WP_086509469.1

17. L-arabinose transport via diffusion (extracellular to periplasm)
   L-Arabinose [extracellular space] ⇌ L-Arabinose [periplasm]
   Genes: WP_086509469.1

18. L-arginine transport via diffusion (extracellular to periplasm)
   L-Arginine [extracellular space] ⇌ L-Arginine [periplasm]
   Genes: WP_086509469.1

19. L-asparagine transport via diffusion (extracellular to periplasm)
   L-Asparagine [extracellular space] ⇌ L-Asparagine [periplasm]
   Genes: WP_086509469.1

20. Arsenite transport via diffusion (extracellular to periplasm)
   Arsenite [extracellular space] ⇌ Arsenite [periplasm]
   Genes: WP_086509469.1

21. L-aspartate transport via diffusion (extracellular to periplasm)
   L-Aspartate [extracellular space] ⇌ L-Aspartate [periplasm]
   Genes: WP_086509469.1

22. Butanesulfonate transport via diffusion (extracellular to periplasm)
   Butanesulfonate [extracellular space] ⇌ Butanesulfonate [periplasm]
   Genes: WP_086509469.1 or WP_086509966.1 or C4S71_RS08200

23. Butyrate transport via diffusion (extracellular to periplasm)
   Butyrate (n-C4:0) [extracellular space] ⇌ Butyrate (n-C4:0) [periplasm]
   Genes: WP_086509469.1 or WP_086509966.1 or C4S71_RS08200

24. Calcium (Ca+2) transport via diffusion (extracellular to periplasm), EC 3.6.3.8
   Calcium [extracellular space] ⇌ Calcium [periplasm]
   Genes: WP_086509469.1 or WP_086509966.1 or C4S71_RS08200

25. Cadmium (Cd+2) transport via diffusion (extracellular to periplasm)
   Cadmium [extracellular space] ⇌ Cadmium [periplasm]
   Genes: WP_086509469.1 or WP_086509966.1 or C4S71_RS08200

26. L-Cysteinylglycine transport via diffusion (extracellular to periplasm)
   Cys-Gly [extracellular space] ⇌ Cys-Gly [periplasm]
   Genes: WP_086509469.1

27. Choline transport via diffusion (extracellular to periplasm)
   Choline [extracellular space] ⇌ Choline [periplasm]
   Genes: WP_086509469.1

28. Chitobiose transport via diffusion (extracellular to periplasm)
   N,N'-diacetylchitobiose [extracellular space] ⇌ N,N'-diacetylchitobiose [periplasm]
   Genes: WP_086509469.1

29. Cellobiose transport transport via diffusion extracellular to periplasm
   Cellobiose [extracellular space] ⇌ Cellobiose [periplasm]
   Genes: WP_086509435.1 or WP_086509469.1

30. Cellobiose transport via permease
   Cellobiose [periplasm] → Cellobiose [cytosol]

31. Chloride (Cl-1) transport via diffusion (extracellular to periplasm)
   Chloride [extracellular space] ⇌ Chloride [periplasm]
   Genes: WP_086509469.1 or WP_086509966.1 or C4S71_RS08200

32. Chloramphenicol transport via diffusion (extracellular to periplasm)
   Chloramphenicol [extracellular space] ⇌ Chloramphenicol [periplasm]
   Genes: WP_086509469.1

33. CO2 transport via diffusion (extracellular to periplasm)
   CO2 [extracellular space] ⇌ CO2 [periplasm]
   Genes: WP_086509469.1 or WP_086509966.1 or C4S71_RS08200

34. Cobalt (Co+2) transport via diffusion (extracellular to periplasm)
   Co2+ [extracellular space] ⇌ Co2+ [periplasm]
   Genes: WP_086509469.1 or WP_086509966.1 or C4S71_RS08200

35. Copper (Cu+2) transport via diffusion (extracellular to periplasm)
   Cu2+ [extracellular space] ⇌ Cu2+ [periplasm]
   Genes: WP_086509469.1 or WP_086509966.1 or C4S71_RS08200

36. Copper (Cu+1) transport via diffusion (extracellular to periplasm)
   Cu+ [extracellular space] ⇌ Cu+ [periplasm]
   Genes: WP_086509469.1 or WP_086509966.1 or C4S71_RS08200

37. Cyanate transport via diffusion (extracellular to periplasm)
   Cyanate [extracellular space] ⇌ Cyanate [periplasm]
   Genes: WP_086509469.1

38. D-cysteine transport via diffusion (extracellular to periplasm)
   D-Cysteine [extracellular space] ⇌ D-Cysteine [periplasm]
   Genes: WP_086509469.1

39. L-cysteine transport via diffusion (extracellular to periplasm)
   L-Cysteine [extracellular space] ⇌ L-Cysteine [periplasm]
   Genes: WP_086509469.1

40. Cytidine transport via diffusion (extracellular to periplasm)
   Cytidine [extracellular space] ⇌ Cytidine [periplasm]
   Genes: WP_086509469.1

41. D-Alanine transport via diffusion (extracellular to periplasm)
   D-Alanine [extracellular space] ⇌ D-Alanine [periplasm]
   Genes: WP_086509469.1

42. D-arabinose transport via diffusion (extracellular to periplasm)
   D Arabinose [extracellular space] ⇌ D Arabinose [periplasm]
   Genes: WP_086509435.1 or WP_086509469.1

43. Decanoate transport via diffusion (extracellular to periplasm)
   Decanoate (n-C10:0) [extracellular space] ⇌ Decanoate (n-C10:0) [periplasm]
   Genes: WP_086509469.1

44. Dihydroxyacetone transport via diffusion (extracellular to periplasm)
   Dihydroxyacetone [extracellular space] ⇌ Dihydroxyacetone [periplasm]
   Genes: WP_086509469.1

45. D-lactate transport via diffusion (extracellular to periplasm)
   D-Lactate [extracellular space] ⇌ D-Lactate [periplasm]
   Genes: WP_086509469.1

46. Dimethyl sulfoxide transport via diffusion (extracellular to periplasm)
   Dimethyl sulfoxide [extracellular space] ⇌ Dimethyl sulfoxide [periplasm]
   Genes: WP_086509469.1

47. Dimethyl sulfide transport via diffusion (extracellular to periplasm)
   Dimethyl sulfide [extracellular space] ⇌ Dimethyl sulfide [periplasm]
   Genes: WP_086509469.1

48. Doxorubicin transport via diffusion (extracellular to periplasm)
   Doxorubicin [extracellular space] ⇌ Doxorubicin [periplasm]
   Genes: WP_086509469.1

49. Ethanolamine transport via diffusion (extracellular)
   Ethanolamine [extracellular space] ⇌ Ethanolamine [periplasm]
   Genes: WP_086509469.1

50. Ethanol transport via diffusion (extracellular to periplasm)
   Ethanol [extracellular space] ⇌ Ethanol [periplasm]
   Genes: WP_086509469.1 or WP_086509966.1 or C4S71_RS08200

51. Formaldehyde transport via diffusion (extracellular to periplasm)
   Formaldehyde [extracellular space] ⇌ Formaldehyde [periplasm]
   Genes: WP_086509469.1

52. Iron (II) transport via diffusion (extracellular to periplasm)
   Fe2+ [extracellular space] ⇌ Fe2+ [periplasm]
   Genes: WP_086509469.1 or WP_086509966.1 or C4S71_RS08200

53. Iron (III) transport via diffusion (extracellular to periplasm)
   Fe3+ [extracellular space] ⇌ Fe3+ [periplasm]
   Genes: WP_086509469.1 or WP_086509966.1 or C4S71_RS08200

54. Formate transport via diffusion (extracellular to periplasm)
   Formate [extracellular space] ⇌ Formate [periplasm]
   Genes: WP_086509469.1 or WP_086509966.1 or C4S71_RS08200

55. D-fructose transport via diffusion (extracellular to periplasm)
   D-Fructose [extracellular space] ⇌ D-Fructose [periplasm]
   Genes: WP_086509469.1

56. D-fructuronate transport via diffusion (extracellular)
   D-Fructuronate [extracellular space] ⇌ D-Fructuronate [periplasm]
   Genes: WP_086509469.1

57. Fumarate transport via diffusion (extracellular to periplasm)
   Fumarate [extracellular space] ⇌ Fumarate [periplasm]
   Genes: WP_086509469.1

58. Fusidic acid transport via diffusion (extracellular to periplasm)
   Fusidic acid [extracellular space] ⇌ Fusidic acid [periplasm]
   Genes: WP_086509469.1

59. Glycero-3-phosphocholine transport via diffusion (extracellular to periplasm)
   Sn-Glycero-3-phosphocholine [extracellular space] ⇌ Sn-Glycero-3-phosphocholine [periplasm]
   Genes: WP_086509469.1

60. Glycero-3-phosphoethanolamine transport via diffusion (extracellular to periplasm)
   Sn-Glycero-3-phosphoethanolamine [extracellular space] ⇌ Sn-Glycero-3-phosphoethanolamine [periplasm]
   Genes: WP_086509469.1

61. Glycerophoglycerol transport via diffusion (extracellular to periplasm)
   Glycerophosphoglycerol [extracellular space] ⇌ Glycerophosphoglycerol [periplasm]
   Genes: WP_086509469.1

62. Glycero-3-phospho-1-inositol transport via diffusion (extracellular to periplasm)
   Sn-Glycero-3-phospho-1-inositol [extracellular space] ⇌ Sn-Glycero-3-phospho-1-inositol [periplasm]
   Genes: WP_086509469.1

63. Glycerophosphserine transport via diffusion (extracellular to periplasm)
   Glycerophosphoserine [extracellular space] ⇌ Glycerophosphoserine [periplasm]
   Genes: WP_086509469.1

64. D-galactonate transport via diffusion (extracellular to periplasm)
   D-Galactonate [extracellular space] ⇌ D-Galactonate [periplasm]
   Genes: WP_086509469.1

65. D-galacturonate transport via diffusion (extracellular to periplasm)
   D-Galacturonate [extracellular space] ⇌ D-Galacturonate [periplasm]
   Genes: WP_086509469.1 or WP_086509966.1 or C4S71_RS08200

66. D-gluconate transport via diffusion (extracellular to periplasm)
   D-Gluconate [extracellular space] ⇌ D-Gluconate [periplasm]
   Genes: WP_086509469.1

67. Glucose transport via diffusion (extracellular to periplasm)
   D-Glucose [extracellular space] ⇌ D-Glucose [periplasm]
   Genes: WP_086509469.1 or WP_086511014.1

68. D-glucuronat transport via diffusion (extracellular to periplasm)
   D-Glucuronate [extracellular space] ⇌ D-Glucuronate [periplasm]
   Genes: WP_086509469.1 or WP_086509966.1 or C4S71_RS08200

69. L-glutamine transport via diffusion (extracellular to periplasm)
   L-Glutamine [extracellular space] ⇌ L-Glutamine [periplasm]
   Genes: WP_086509469.1

70. L-glutamate transport via diffusion (extracellular to periplasm)
   L-Glutamate [extracellular space] ⇌ L-Glutamate [periplasm]
   Genes: WP_086509469.1

71. Glycine betaine transport via diffusion (extracellular to periplasm)
   Glycine betaine [extracellular space] ⇌ Glycine betaine [periplasm]
   Genes: WP_086509469.1

72. Glycerol-2-phosphate transport via diffusion (extracellular to periplasm)
   Glycerol 2-phosphate [extracellular space] ⇌ Glycerol 2-phosphate [periplasm]
   Genes: WP_086509469.1

73. Glycerol-3-phosphate transport via diffusion (extracellular to periplasm)
   Glycerol 3-phosphate [extracellular space] ⇌ Glycerol 3-phosphate [periplasm]
   Genes: WP_086509469.1

74. Glycolate transport via diffusion (extracellular to periplasm)
   Glycolate [extracellular space] ⇌ Glycolate [periplasm]
   Genes: WP_086509469.1

75. Glycerol transport via diffusion (extracellular to periplasm)
   Glycerol [extracellular space] ⇌ Glycerol [periplasm]
   Genes: WP_086509469.1 or WP_086509966.1 or C4S71_RS08200

76. Glycine transport via diffusion (extracellular to periplasm)
   Glycine [extracellular space] ⇌ Glycine [periplasm]
   Genes: WP_086509469.1

77. Glutathione transport via diffusion (extracellular to periplasm)
   Reduced glutathione [extracellular space] ⇌ Reduced glutathione [periplasm]
   Genes: WP_086509469.1

78. Hydrogen peroxide transport via diffusion (external)
   Hydrogen peroxide [extracellular space] ⇌ Hydrogen peroxide [periplasm]
   Genes: WP_086509469.1

79. H2O transport via diffusion (extracellular to periplasm)
   H2O [extracellular space] ⇌ H2O [periplasm]
   Genes: WP_086509469.1 or WP_086509966.1 or WP_086510044.1 or C4S71_RS08200 (can also be spontaneous)

80. H2s transport via diffusion (extracellular to periplasm)
   Hydrogen sulfide [extracellular space] ⇌ Hydrogen sulfide [periplasm]
   Genes: WP_086509469.1

81. Hydrogen transport via diffusion (extracellular to periplasm)
   H2 [extracellular space] ⇌ H2 [periplasm]
   Genes: WP_086509469.1 or WP_086509966.1 or C4S71_RS08200

82. Mercury (Hg+2) transport via diffusion (extracellular to periplasm)
   Hg2+ [extracellular space] ⇌ Hg2+ [periplasm]
   Genes: WP_086509469.1

83. L-histidine transport via diffusion (extracellular to periplasm)
   L-Histidine [extracellular space] ⇌ L-Histidine [periplasm]
   Genes: WP_086509469.1

84. L-homoserine transport via diffusion (extracellular to periplasm)
   L-Homoserine [extracellular space] ⇌ L-Homoserine [periplasm]
   Genes: WP_086509469.1

85. Proton transport via diffusion (extracellular to periplasm)
   H+ [extracellular space] ⇌ H+ [periplasm]
   Genes: WP_086509469.1 or WP_086509966.1 or C4S71_RS08200

86. Hexanoate transport via diffusion (extracellular to periplasm)
   Hexanoate (n-C6:0) [extracellular space] ⇌ Hexanoate (n-C6:0) [periplasm]
   Genes: WP_086509469.1

87. Hypoxanthine transport via diffusion (extracellular to periplasm)
   Hypoxanthine [extracellular space] ⇌ Hypoxanthine [periplasm]
   Genes: WP_086509469.1 or WP_086509966.1 or C4S71_RS08200

88. L-isoleucine transport via diffusion (extracellular to periplasm)
   L-Isoleucine [extracellular space] ⇌ L-Isoleucine [periplasm]
   Genes: WP_086509469.1 or WP_086509966.1 or C4S71_RS08200

89. Indole transport via diffusion (extracellular to periplasm)
   Indole [extracellular space] ⇌ Indole [periplasm]
   Genes: WP_086509469.1

90. Inositol transport via diffusion (extracellular to periplasm)
   Myo-Inositol [extracellular space] ⇌ Myo-Inositol [periplasm]
   Genes: WP_086509469.1

91. Potassium transport via diffusion (extracellular to periplasm)
   Potassium [extracellular space] ⇌ Potassium [periplasm]
   Genes: WP_086509469.1 or WP_086509966.1 or C4S71_RS08200

92. L-alanyl-L-glutamate transport via diffusion (extracellular to periplasm)
   L-alanine-L-glutamate [extracellular space] ⇌ L-alanine-L-glutamate [periplasm]
   Genes: WP_086509469.1

93. Lactose transport via diffusion (extracellular to periplasm)
   Lactose [extracellular space] ⇌ Lactose [periplasm]
   Genes: WP_086509469.1

94. L-leucine transport via diffusion (extracellular to periplasm)
   L-Leucine [extracellular space] ⇌ L-Leucine [periplasm]
   Genes: WP_086509469.1 or WP_086509966.1 or C4S71_RS08200

95. L-lactate transport via diffusion (extracellular to periplasm)
   L-Lactate [extracellular space] ⇌ L-Lactate [periplasm]
   Genes: WP_086509469.1

96. L-lysine transport via diffusion (extracellular to periplasm)
   L-Lysine [extracellular space] ⇌ L-Lysine [periplasm]
   Genes: WP_086509469.1 or WP_086509966.1 or C4S71_RS08200

97. D-Malate transport via diffusion (extracellular to periplasm)
   D-Malate [extracellular space] ⇌ D-Malate [periplasm]
   Genes: WP_086509469.1

98. Malate transport via diffusion (extracellular to periplasm)
   L-Malate [extracellular space] ⇌ L-Malate [periplasm]
   Genes: WP_086509469.1

99. D-mannose transport via diffusion (extracellular to periplasm)
   D-Mannose [extracellular space] ⇌ D-Mannose [periplasm]
   Genes: WP_086509469.1

100. Melibiose transport via diffusion (extracellular to periplasm)
   Melibiose [extracellular space] ⇌ Melibiose [periplasm]
   Genes: WP_086509469.1

101. Methanol transport via diffusion (extracellular to periplasm)
   Methanol [extracellular space] ⇌ Methanol [periplasm]
   Genes: WP_086509469.1 or WP_086509966.1 or C4S71_RS08200

102. L-methionine transport via diffusion (extracellular to periplasm)
   L-Methionine [extracellular space] ⇌ L-Methionine [periplasm]
   Genes: WP_086509469.1

103. Magnesium (Mg+2) transport via diffusion (extracellular to periplasm)
   Magnesium [extracellular space] ⇌ Magnesium [periplasm]
   Genes: WP_086509469.1 or WP_086509966.1 or C4S71_RS08200

104. Minocycline transport via diffusion (extracellular to periplasm)
   Minocycline [extracellular space] ⇌ Minocycline [periplasm]
   Genes: WP_086509469.1

105. Manganese (Mn+2) transport via diffusion (extracellular to periplasm)
   Mn2+ [extracellular space] ⇌ Mn2+ [periplasm]
   Genes: WP_086509469.1 or WP_086509966.1 or C4S71_RS08200

106. Molybdate transport via diffusion (extracellular to periplasm)
   Molybdate [extracellular space] ⇌ Molybdate [periplasm]
   Genes: WP_086509469.1 or WP_086509966.1 or C4S71_RS08200

107. Methanesulfonate transport via diffusion (extracellular to periplasm)
   Methanesulfonate [extracellular space] ⇌ Methanesulfonate [periplasm]
   Genes: WP_086509469.1 or WP_086509966.1 or C4S71_RS08200

108. Nitrious oxide transport via diffusion (extracellular to periplasm)
   Nitrous oxide [extracellular space] ⇌ Nitrous oxide [periplasm]
   Genes: WP_086509469.1

109. Nicotinic acid transport via diffusion (extracellular to periplasm)
   Nicotinate [extracellular space] ⇌ Nicotinate [periplasm]
   Genes: WP_086509469.1

110. Sodium transport via diffusion (extracellular to periplasm)
   Sodium [extracellular space] ⇌ Sodium [periplasm]
   Genes: WP_086509469.1 or WP_086509966.1 or C4S71_RS08200

111. Ammonia transport via diffusion (extracellular to periplasm)
   Ammonium [extracellular space] ⇌ Ammonium [periplasm]
   Genes: WP_086509469.1 or WP_086509966.1 or C4S71_RS08200 (can also be spontaneous)

112. Nickel transport via diffusion (extracellular to periplasm)
   Nickel [extracellular space] ⇌ Nickel [periplasm]
   Genes: WP_086509469.1 or WP_086509966.1 or C4S71_RS08200

113. NMN transport via diffusion (extracellular to periplasm)
   NMN [extracellular space] ⇌ NMN [periplasm]
   Genes: WP_086509469.1

114. Nitrite transport via diffusion (extracellular to periplasm)
   Nitrite [extracellular space] ⇌ Nitrite [periplasm]
   Genes: WP_086509469.1 or WP_086509966.1 or C4S71_RS08200

115. Nitrate transport via diffusion (extracellular to periplasm)
   Nitrate [extracellular space] ⇌ Nitrate [periplasm]
   Genes: WP_086509469.1 or WP_086509966.1 or C4S71_RS08200

116. Nitric oxide transport via diffusion (extracellular to periplasm)
   Nitric oxide [extracellular space] ⇌ Nitric oxide [periplasm]
   Genes: WP_086509469.1

117. Oxygen transport via diffusion (extracellular to periplasm)
   O2 [extracellular space] ⇌ O2 [periplasm]
   Genes: WP_086509469.1

118. Oxaloacetate transport via diffusion extracellular to periplasm, EC 5.3.2.2
   Oxaloacetate [extracellular space] ⇌ Oxaloacetate [periplasm]
   Genes: WP_086509469.1

119. Octanoate transport via diffusion (extracellular to periplasm)
   Octanoate (n-C8:0) [extracellular space] ⇌ Octanoate (n-C8:0) [periplasm]
   Genes: WP_086509469.1

120. Ornithine transport via diffusion (extracellular to periplasm)
   Ornithine [extracellular space] ⇌ Ornithine [periplasm]
   Genes: WP_086509469.1

121. Phenethylacetaldehyde transport via diffusion (extracellular to periplasm)
   Phenylacetaldehyde [extracellular space] ⇌ Phenylacetaldehyde [periplasm]
   Genes: WP_086509469.1

122. L-phenylalanine transport via diffusion (extracellular to periplasm)
   L-Phenylalanine [extracellular space] ⇌ L-Phenylalanine [periplasm]
   Genes: WP_086509469.1

123. Phosphate transport via diffusion (extracellular to periplasm)
   Phosphate [extracellular space] ⇌ Phosphate [periplasm]
   Genes: WP_086509469.1 or WP_086509966.1 or C4S71_RS08200

124. Pantothenate transport via diffusion (extracellular to periplasm)
   (R)-Pantothenate [extracellular space] ⇌ (R)-Pantothenate [periplasm]
   Genes: WP_086509469.1

125. Propionate transport via diffusion
   Propionate (n-C3:0) [extracellular space] ⇌ Propionate (n-C3:0) [periplasm]
   Genes: WP_086509469.1 or WP_086509966.1 or C4S71_RS08200

126. L-Prolinylglycine transport via diffusion (extracellular to periplasm)
   L-Prolinylglycine [extracellular space] ⇌ L-Prolinylglycine [periplasm]
   Genes: WP_086509469.1

127. L-proline transport via diffusion (extracellular to periplasm)
   L-Proline [extracellular space] ⇌ L-Proline [periplasm]
   Genes: WP_086509469.1

128. Putrescine transport via diffusion (extracellular to periplasm)
   Putrescine [extracellular space] ⇌ Putrescine [periplasm]
   Genes: WP_086509469.1

129. Pyridoxamine transport via diffusion (extracellular)
   Pyridoxamine [extracellular space] ⇌ Pyridoxamine [periplasm]
   Genes: WP_086509469.1

130. Pyridoxine transport via diffusion (extracellular)
   Pyridoxine [extracellular space] ⇌ Pyridoxine [periplasm]
   Genes: WP_086509469.1

131. Pyruvate transport via diffusion (extracellular to periplasm)
   Pyruvate [extracellular space] ⇌ Pyruvate [periplasm]
   Genes: WP_086509469.1 or WP_086509966.1 or C4S71_RS08200

132. Quinate transport via diffusion (extracellular to periplasm)
   Quinate [extracellular space] ⇌ Quinate [periplasm]
   Genes: WP_086509469.1

133. Raffinose transport transport via diffusion extracellular to periplasm
   Raffinose [extracellular space] ⇌ Raffinose [periplasm]
   Genes: WP_086509435.1 or WP_086509469.1

134. L-serine transport via diffusion (extracellular to periplasm)
   L-Serine [extracellular space] ⇌ L-Serine [periplasm]
   Genes: WP_086509469.1

135. Sulfite transport via diffusion (extracellular to periplasm)
   Sulfite [extracellular space] ⇌ Sulfite [periplasm]
   Genes: WP_086509469.1 or WP_086509966.1 or C4S71_RS08200

136. Sulfate transport via diffusion (extracellular to periplasm)
   Sulfate [extracellular space] ⇌ Sulfate [periplasm]
   Genes: WP_086509469.1 or WP_086509966.1 or C4S71_RS08200

137. Spermidine transport via diffusion (extracellular to periplasm)
   Spermidine [extracellular space] ⇌ Spermidine [periplasm]
   Genes: WP_086509469.1

138. Succinate transport via diffusion (extracellular to periplasm)
   Succinate [extracellular space] ⇌ Succinate [periplasm]
   Genes: WP_086509469.1

139. Sucrose transport transport via diffusion (extracellular to periplasm)
   Sucrose [extracellular space] ⇌ Sucrose [periplasm]
   Genes: WP_086508526.1 or WP_086509469.1

140. Sucrose transport via permease
   Sucrose [periplasm] → Sucrose [cytosol]

141. D-tartrate transport via diffusion (extracellular to periplasm)
   D-tartrate [extracellular space] ⇌ D-tartrate [periplasm]
   Genes: WP_086509469.1

142. Tartrate transport via diffusion (extracellular to periplasm)
   L-tartrate [extracellular space] ⇌ L-tartrate [periplasm]
   Genes: WP_086509469.1

143. Taurine transport via diffusion (extracellular to periplasm)
   Taurine [extracellular space] ⇌ Taurine [periplasm]
   Genes: WP_086509469.1 or WP_086509966.1 or C4S71_RS08200

144. Tetrathionate transport via diffusion extracellular to periplasm
   Tetrathionate [extracellular space] ⇌ Tetrathionate [periplasm]
   Genes: WP_086509469.1

145. Thymidine transport via diffusion (extracellular to periplasm)
   Thymidine [extracellular space] ⇌ Thymidine [periplasm]
   Genes: WP_086509469.1

146. Thiamine transport via diffusion (extracellular to periplasm)
   Thiamin [extracellular space] ⇌ Thiamin [periplasm]
   Genes: WP_086509469.1

147. L-threonine transport via diffusion (extracellular to periplasm)
   L-Threonine [extracellular space] ⇌ L-Threonine [periplasm]
   Genes: WP_086509469.1

148. Trimethylamine N-oxide transport via diffusion (extracellular to periplasm)
   Trimethylamine N-oxide [extracellular space] ⇌ Trimethylamine N-oxide [periplasm]
   Genes: WP_086509469.1

149. Trimethylamine transport via diffusion (extracellular to periplasm)
   Trimethylamine [extracellular space] ⇌ Trimethylamine [periplasm]
   Genes: WP_086509469.1

150. Trehalose transport via diffusion (extracellular to periplasm)
   Trehalose [extracellular space] ⇌ Trehalose [periplasm]
   Genes: WP_086509469.1

151. L-tryptophan transport via diffusion (extracellular to periplasm)
   L-Tryptophan [extracellular space] ⇌ L-Tryptophan [periplasm]
   Genes: WP_086509469.1

152. Thiosulfate transport via diffusion (extracellular to periplasm)
   Thiosulfate [extracellular space] ⇌ Thiosulfate [periplasm]
   Genes: WP_086509469.1 or WP_086509966.1 or C4S71_RS08200

153. Tetracycline transport via diffusion (extracellular to periplasm)
   Tetracycline [extracellular space] ⇌ Tetracycline [periplasm]
   Genes: WP_086509469.1

154. Tyramine transport via diffusion (extracellular to periplasm)
   Tyramine [extracellular space] ⇌ Tyramine [periplasm]
   Genes: WP_086509469.1

155. L-tyrosine transport via diffusion (extracellular to periplasm)
   L-Tyrosine [extracellular space] ⇌ L-Tyrosine [periplasm]
   Genes: WP_086509469.1

156. Urea transport via diffusion (extracellular to periplasm)
   Urea [extracellular space] ⇌ Urea [periplasm]
   Genes: WP_086509469.1

157. L-valine transport via diffusion (extracellular to periplasm)
   L-Valine [extracellular space] ⇌ L-Valine [periplasm]
   Genes: WP_086509469.1 or WP_086509966.1 or C4S71_RS08200

158. Xanthine transport via diffusion (extracellular to periplasm)
   Xanthine [extracellular space] ⇌ Xanthine [periplasm]
   Genes: WP_086509469.1

159. Xanthosine transport via diffusion (extracellular to periplasm)
   Xanthosine [extracellular space] ⇌ Xanthosine [periplasm]
   Genes: WP_086509469.1

160. D-xylose transport via diffusion (extracellular to periplasm)
   D-Xylose [extracellular space] ⇌ D-Xylose [periplasm]
   Genes: WP_086509469.1

161. L-xylulose transport via diffusion (extracellular to periplasm)
   L-Xylulose [extracellular space] ⇌ L-Xylulose [periplasm]
   Genes: WP_086509469.1

162. Zinc (Zn+2) transport via diffusion (extracellular to periplasm)
   Zinc [extracellular space] ⇌ Zinc [periplasm]
   Genes: WP_086509469.1 or WP_086509966.1 or C4S71_RS08200

Genes: WP_086509435.1, WP_086509469.1, WP_086509966.1, C4S71_RS08200, WP_086511014.1, WP_086510044.1, WP_086508526.1

Subsystem: Transport, Outer Membrane Porin